# Glyoxylate and dicarboxylate metabolism - Etheostoma cragini (Arkansas darter)
KEGG pathway ecra00630
Organism: Etheostoma cragini (Arkansas darter) (Eukaryotes > Animals > Fishes > other Teleostei)
Genes are placed on KEGG's reference pathway by orthology. The organism may not use every step.
Class: Metabolism > Carbohydrate metabolism

[Propanoyl-CoA metabolism, propanoyl-CoA => succinyl-CoA (module M00741, complete in this genome)]
Step 1: Propanoyl-CoA => (S)-Methylmalonyl-CoA. ATP + Propanoyl-CoA + HCO3- <=> ADP + Orthophosphate + (S)-Methylmalonyl-CoA (R01859, EC 6.4.1.3). Catalysed by propionyl-CoA carboxylase alpha subunit: pcca (117960932); propionyl-CoA carboxylase beta subunit: pccb (117935584).
Step 2: (S)-Methylmalonyl-CoA => (R)-Methylmalonyl-CoA. (R)-Methylmalonyl-CoA <=> (S)-Methylmalonyl-CoA (R02765, EC 5.1.99.1). Catalysed by methylmalonyl-CoA/ethylmalonyl-CoA epimerase: mcee (117943058).
Step 3: (R)-Methylmalonyl-CoA <=> Succinyl-CoA (R00833, EC 5.4.99.2). Catalysed by methylmalonyl-CoA mutase: mut (117961096).

[Photorespiration (module M00532, partly present)]
Step 1: D-Ribulose 1,5-bisphosphate => 2-Phosphoglycolate + 3-Phospho-D-glycerate. Reaction R03140. No gene is listed for this step.
Step 2: 2-Phosphoglycolate => Glycolate. 2-Phosphoglycolate + H2O <=> Glycolate + Orthophosphate (R01334, EC 3.1.3.18). Catalysed by phosphoglycolate phosphatase: pgp (117936919).
Step 3: Glycolate + Oxygen <=> Glyoxylate + Hydrogen peroxide (R00475, EC 1.1.3.15). Catalysed by (S)-2-hydroxy-acid oxidase: hao2 (117953168), 117958219.
Step 4: Hydrogen peroxide => Oxygen. 2 Hydrogen peroxide <=> Oxygen + 2 H2O (R00009, EC 1.11.1.6). Catalysed by catalase: cat (117949139).
Step 5: From the product of step 3: Glyoxylate + L-Glutamate => 2-Oxoglutarate + Glycine. Glycine + 2-Oxoglutarate <=> Glyoxylate + L-Glutamate (R00372, EC 2.6.1.44). Catalysed by alanine-glyoxylate transaminase / (R)-3-amino-2-methylpropionate-pyruvate transaminase: agxt2 (117959251); alanine-glyoxylate transaminase / serine-glyoxylate transaminase / serine-pyruvate transaminase: agxta (117950274), agxtb (117953845).
- Alternative to step 5: Glyoxylate => Glycine. L-Alanine + Glyoxylate <=> Pyruvate + Glycine (R00369, EC 2.6.1.44). Catalysed by alanine-glyoxylate transaminase / (R)-3-amino-2-methylpropionate-pyruvate transaminase: agxt2; alanine-glyoxylate transaminase / serine-glyoxylate transaminase / serine-pyruvate transaminase: agxta, agxtb.
Step 6: Glycine => L-Serine. 5,10-Methylenetetrahydrofolate + Glycine + H2O <=> Tetrahydrofolate + L-Serine (R00945, EC 2.1.2.1). Catalysed by glycine hydroxymethyltransferase: shmt2 (117943396), shmt1 (117958049).
Step 7: L-Serine + Glyoxylate <=> Hydroxypyruvate + Glycine (R00588, EC 2.6.1.45). Catalysed by alanine-glyoxylate transaminase / serine-glyoxylate transaminase / serine-pyruvate transaminase: agxta, agxtb.
Step 8: Hydroxypyruvate => D-Glycerate. D-Glycerate + NAD+ <=> Hydroxypyruvate + NADH + H+ (R01388, EC 1.1.1.81). Catalysed by glyoxylate/hydroxypyruvate reductase: grhprb (117936114), grhpra (117951855). Alternatively: D-Glycerate + NADP+ <=> Hydroxypyruvate + NADPH + H+ (R01392, EC 1.1.1.79, 1.1.1.81). Catalysed by glyoxylate/hydroxypyruvate reductase: grhprb, grhpra.
Step 9: D-Glycerate => 3-Phospho-D-glycerate. Reaction R01514. No gene is listed for this step.
Step 10: From the product of step 7: Glycine => Ammonia. Glycine + Tetrahydrofolate + NAD+ <=> 5,10-Methylenetetrahydrofolate + Ammonia + CO2 + NADH + H+ (R01221, EC 1.4.1.27). Catalysed by glycine cleavage system P protein (glycine dehydrogenase): gldc (117944333); dihydrolipoyl dehydrogenase: 117948986; glycine cleavage system T protein (aminomethyltransferase): amt (117947733); glycine cleavage system H protein: gcshb (117948645), 117949359.

[Glyoxylate cycle (module M00012, partly present)]
Step 1: Acetyl-CoA + Oxaloacetate <=> Citrate. Citrate + CoA <=> Acetyl-CoA + H2O + Oxaloacetate (R00351, EC 2.3.3.1). Catalysed by citrate synthase: cs (117947934).
Step 2: Citrate <=> cis-Aconitate. Citrate <=> cis-Aconitate + H2O (R01325, EC 4.2.1.3). Catalysed by aconitate hydratase: aco1 (117934610), aco2 (117936563), 117957461.
Step 3: cis-Aconitate <=> Isocitrate. Isocitrate <=> cis-Aconitate + H2O (R01900, EC 4.2.1.3). Catalysed by aconitate hydratase: aco1, aco2, 117957461.
Step 4: Isocitrate => Glyoxylate. Reaction R00479. No gene is listed for this step.
Step 5: Acetyl-CoA + Glyoxylate => (S)-Malate. Reaction R00472 or R00473 then R10612. No gene is listed for this step.
Step 6: (S)-Malate <=> Oxaloacetate. (S)-Malate + NAD+ <=> Oxaloacetate + NADH + H+ (R00342, EC 1.1.1.37). Catalysed by malate dehydrogenase: 117952219, mdh1ab (117960206); malate dehydrogenase: mdh2 (117946795).

[Further reactions]
- Acetyl-CoA => Acetoacetyl-CoA. 2 Acetyl-CoA <=> CoA + Acetoacetyl-CoA (R00238, EC 2.3.1.9). Catalysed by acetyl-CoA C-acetyltransferase: acat1 (117955248), acat2 (117961086).
- (2S)-Ethylmalonyl-CoA <=> (2R)-Ethylmalonyl-CoA (R09979, EC 5.1.99.1). Catalysed by methylmalonyl-CoA/ethylmalonyl-CoA epimerase: mcee.
- Glycolate <=> Glyoxylate. Glycolate + NADP+ <=> Glyoxylate + NADPH + H+ (R00465, EC 1.1.1.79). Catalysed by glyoxylate/hydroxypyruvate reductase: grhprb, grhpra.
- L-Glutamate => L-Glutamine. ATP + L-Glutamate + Ammonia <=> ADP + Orthophosphate + L-Glutamine (R00253, EC 6.3.1.2). Catalysed by glutamine synthetase: glulb (117950900), glula (117954228), 117959111.
- Hydroxypyruvate <=> 2-Hydroxy-3-oxopropanoate (R01394, EC 5.3.1.22). Catalysed by hydroxypyruvate isomerase: hyi (117949988).
- D-Glycerate => 2-Phospho-D-glycerate. D-Glycerate + ATP <=> 2-Phospho-D-glycerate + ADP (R08572, EC 2.7.1.165). Catalysed by glycerate 2-kinase: glyctk (117942976).
- Acetate => Acetyl-CoA. ATP + Acetate + CoA <=> AMP + Diphosphate + Acetyl-CoA (R00235, EC 6.2.1.1). Catalysed by acetyl-CoA synthetase: 117948299, acss2l (117954855), acss1 (117961119).
- 4-Hydroxy-2-oxoglutarate <=> Pyruvate + Glyoxylate (R00470, EC 4.1.3.16). Catalysed by 4-hydroxy-2-oxoglutarate aldolase: hoga1 (117962147).
- N-Formylderivatives => Formate. L-Formylkynurenine + H2O <=> Formate + L-Kynurenine (R01959, EC 3.5.1.9). Catalysed by arylformamidase: afmid (117936676).

[Modules complete in this genome]
- Propanoyl-CoA metabolism, propanoyl-CoA => succinyl-CoA (M00741)
- Glycine cleavage system (M00621)
